Protein homeostasis > protein quality control > ER Quality Control (ERQC) machinery > BiP chaperone system
Solanum lycopersicum, MapMan bin assignment (PLAZA 5.0)

Identifier: 19.1.1.2
Parent bin: Protein homeostasis > protein quality control > ER Quality Control (ERQC) machinery
Child terms with annotated genes: Protein homeostasis > protein quality control > ER Quality Control (ERQC) machinery > BiP chaperone system > ERdj3B-BiP-SDF2 chaperone complex (5); Protein homeostasis > protein quality control > ER Quality Control (ERQC) machinery > BiP chaperone system > co-chaperone (ERdj3a) (1); Protein homeostasis > protein quality control > ER Quality Control (ERQC) machinery > BiP chaperone system > co-chaperone (P58/ERdj6) (1); Protein homeostasis > protein quality control > ER Quality Control (ERQC) machinery > BiP chaperone system > co-chaperone (ERdj7) (1); Protein homeostasis > protein quality control > ER Quality Control (ERQC) machinery > BiP chaperone system > nucleotide exchange factor (Grp170) (1); Protein homeostasis > protein quality control > ER Quality Control (ERQC) machinery > BiP chaperone system > nucleotide exchange factor (Sil1) (1)

Protein homeostasis > protein quality control > ER Quality Control (ERQC) machinery > BiP chaperone system > ERdj3B-BiP-SDF2 chaperone complex (5):
- LOC101245041 (stromal cell-derived factor 2-like protein)
- LOC101246562 (dnaJ protein ERDJ3B)
- LOC101255159 (heat shock 70 kDa protein 16)
- LOC101265903 (heat shock 70 kDa protein 15-like)
- LOC101266200 (heat shock 70 kDa protein 15-like)

Protein homeostasis > protein quality control > ER Quality Control (ERQC) machinery > BiP chaperone system > co-chaperone (ERdj3a) (1):
LOC101256620

Protein homeostasis > protein quality control > ER Quality Control (ERQC) machinery > BiP chaperone system > co-chaperone (P58/ERdj6) (1):
LOC543872

Protein homeostasis > protein quality control > ER Quality Control (ERQC) machinery > BiP chaperone system > co-chaperone (ERdj7) (1):
LOC101262769

Protein homeostasis > protein quality control > ER Quality Control (ERQC) machinery > BiP chaperone system > nucleotide exchange factor (Grp170) (1):
- LOC101252901 (heat shock 70 kDa protein 17)

Protein homeostasis > protein quality control > ER Quality Control (ERQC) machinery > BiP chaperone system > nucleotide exchange factor (Sil1) (1):
- LOC101261804 (hsp70 nucleotide exchange factor FES1-like protein)
